Organism: Kutzneria buriramensis. Proteins placed by automatic annotation (unreviewed entries).

Sub-pathway: L-histidine from 5-phospho-alpha-D-ribose 1-diphosphate
Step 1 of 9: ATP phosphoribosyltransferase (EC 2.4.2.17). Genes: hisG (BCF44_11863, A0A3E0H0X1)
  1-(5-phospho-beta-D-ribosyl)-ATP + diphosphate = 5-phospho-alpha-D-ribose 1-diphosphate + ATP [RHEA:18473]
Step 2 of 9: phosphoribosyl-ATP diphosphatase (EC 3.6.1.31). Genes: hisE (BCF44_11862, A0A3E0GZ28)
  1-(5-phospho-beta-D-ribosyl)-ATP + H2O = 1-(5-phospho-beta-D-ribosyl)-5'-AMP + diphosphate + H(+) [RHEA:22828]
Step 3 of 9: phosphoribosyl-AMP cyclohydrolase (EC 3.5.4.19); phosphoribosyl-ATP diphosphatase (EC 3.6.1.31). Genes: hisI (BCF44_103489, A0A3E0I0H7)
  1-(5-phospho-beta-D-ribosyl)-5'-AMP + H2O = 1-(5-phospho-beta-D-ribosyl)-5-[(5-phospho-beta-D-ribosylamino)methylideneamino]imidazole-4-carboxamide [RHEA:20049]
  1-(5-phospho-beta-D-ribosyl)-ATP + H2O = 1-(5-phospho-beta-D-ribosyl)-5'-AMP + diphosphate + H(+) [RHEA:22828]
Step 4 of 9: 1-(5-phosphoribosyl)-5-[(5-phosphoribosylamino)methylideneamino]imidazole-4-carboxamide isomerase (EC 5.3.1.16). Genes: hisA (BCF44_103496, A0A3E0HZZ7)
  1-(5-phospho-beta-D-ribosyl)-5-[(5-phospho-beta-D-ribosylamino)methylideneamino]imidazole-4-carboxamide = 5-[(5-phospho-1-deoxy-D-ribulos-1-ylimino)methylamino]-1-(5-phospho-beta-D-ribosyl)imidazole-4-carboxamide [RHEA:15469]
Step 5 of 9: imidazole glycerol-phosphate synthase (EC 4.3.2.10). Genes: hisF (BCF44_103491, A0A3E0HZZ5)
  5-[(5-phospho-1-deoxy-D-ribulos-1-ylimino)methylamino]-1-(5-phospho-beta-D-ribosyl)imidazole-4-carboxamide + L-glutamine = D-erythro-1-(imidazol-4-yl)glycerol 3-phosphate + 5-amino-1-(5-phospho-beta-D-ribosyl)imidazole-4-carboxamide + L-glutamate + H(+) [RHEA:24793]
Step 5 of 9: imidazole glycerol-phosphate synthase (EC 4.3.2.10); glutaminase (EC 3.5.1.2). Genes: hisH (BCF44_103497, A0A3E0I013)
  5-[(5-phospho-1-deoxy-D-ribulos-1-ylimino)methylamino]-1-(5-phospho-beta-D-ribosyl)imidazole-4-carboxamide + L-glutamine = D-erythro-1-(imidazol-4-yl)glycerol 3-phosphate + 5-amino-1-(5-phospho-beta-D-ribosyl)imidazole-4-carboxamide + L-glutamate + H(+) [RHEA:24793]
  L-glutamine + H2O = L-glutamate + NH4(+) [RHEA:15889]
Step 6 of 9: imidazoleglycerol-phosphate dehydratase (EC 4.2.1.19). Genes: hisB (BCF44_103508, A0A3E0I014)
  D-erythro-1-(imidazol-4-yl)glycerol 3-phosphate = 3-(imidazol-4-yl)-2-oxopropyl phosphate + H2O [RHEA:11040]
Step 7 of 9: histidinol-phosphate transaminase (EC 2.6.1.9). Genes: hisC (BCF44_103509, A0A3E0I0J5)
  L-histidinol phosphate + 2-oxoglutarate = 3-(imidazol-4-yl)-2-oxopropyl phosphate + L-glutamate [RHEA:23744]
Step 8 of 9: histidinol-phosphatase (EC 3.1.3.15). Genes: BCF44_101789 (A0A3E0IAK0)
  L-histidinol phosphate + H2O = L-histidinol + phosphate [RHEA:14465]
Step 9 of 9: histidinol dehydrogenase (EC 1.1.1.23). Genes: hisD (BCF44_103510, A0A3E0I0A9)
  L-histidinol + 2 NAD(+) + H2O = L-histidine + 2 NADH + 3 H(+) [RHEA:20641]

Pathway: L-histidine biosynthesis (amino-acid biosynthesis) in Kutzneria buriramensis.
